Nitrogen metabolism in Acetobacter persici TMW2 1084
Subsystem of EMBL GEMs Acetobacter persici TMW2 1084, a genome-scale metabolic model of Acetobacter persici TMW2 1084. It holds 10 reactions and 6 genes.
The model file names no subsystems; reactions are grouped by the subsystem or pathway that their identifiers have in BiGG, VMH, KEGG or MetaCyc, so a group may be only a fragment of its pathway.

reaction | equation | compartment | EC | gene rule | PMID
Allantoinase | Allantoin + H2O → Allantoate + H+ | cytosol | 3.5.2.5 | WP_077929739.1 | -
Carbamate kinase | ATP + CO2 + Ammonium ⇌ ADP + Carbamoyl phosphate + 2 H+ | cytosol | 2.7.2.2 | - | -
L-glutamate ferredoxin oxidoreductase | 2-Oxoglutarate + L-Glutamine + 2 H+ + 2 Reduced ferredoxin → 2 L-Glutamate + 2 Oxidized ferredoxin | cytosol | 1.4.7.1 | WP_077931242.1 | -
GLYCL 2 | CO2 + 5,10-Methylenetetrahydrofolate + NADH + Ammonium → Glycine + NAD+ + 5,6,7,8-Tetrahydrofolate | cytosol | 2.1.2.10 | WP_077930920.1 | -
Carboxylic acid dissociation | CO2 + H2O ⇌ Carbonic acid | cytosol | - | WP_025829479.1 | -
Nitrate reductase (Menaquinol-8) (periplasm) | Menaquinol 8 [cytosol] + Nitrate [periplasm] → Menaquinone 8 [cytosol] + H2O [periplasm] + Nitrite [periplasm] | several | 1.7.99.4 | - | -
Nitric oxide dioxygenase | NADH + 2 Nitric oxide + 2 O2 → H+ + NAD+ + 2 Nitrate | cytosol | 1.14.12.17 | WP_077931142.1 | -
Nitrate reductase (Cytochrome c) periplasmic | 4 H+ [cytosol] + Nitrate [cytosol] + 2 Ferrocytochrome C [cytosol] → H2O [cytosol] + Nitrite [cytosol] + 2 H+ [periplasm] + 2 Ferricytochrome c [cytosol] | several | - | - | -
Nitric oxide dioxygenase | NADPH + 2 Nitric oxide + 2 O2 → H+ + NADP+ + 2 Nitrate | cytosol | 1.14.12.17 | WP_077931142.1 | -
Ureidoglycolate hydrolase | 2 H+ + H2O + (-)-Ureidoglycolate → CO2 + Glyoxylate + 2 Ammonium | cytosol | 3.5.3.19 | WP_077929734.1 | -